Purine salvage in Slackia heliotrinireducens DSM 20476

Genome GCF_000023885.1 (Actinomycetota); 2 of 5 orthologous groups present.

- Apt, Adenine/guanine phosphoribosyltransferases (COG0503; EC 2.4.2.7): SHEL_RS02365 (WP_012797651.1, 177 aa), SHEL_RS08740 (WP_012798906.1, 192 aa)
  AMP + diphosphate = 5-phospho-alpha-D-ribose 1-diphosphate + adenine
- HptA, Hypoxanthine-guanine phosphoribosyltransferase (COG0634; EC 2.4.2.8): SHEL_RS00995 (WP_012797383.1, 199 aa)
  IMP + diphosphate = hypoxanthine + 5-phospho-alpha-D-ribose 1-diphosphate
Not found in this genome: DeoD (COG0813), XapA (COG0005), Hpt1 (COG2236)
